# Protein translocation > endoplasmic reticulum > GET post-translational insertion system > component GET1

Organism: Phyllostachys edulis
Source: MapMan bin assignment (PLAZA 5.0)

Genes assigned to this bin (3):
- PH02Gene02645
- PH02Gene09567
- PH02Gene35534

Identifier: 23.3.2.2
Parent bin: Protein translocation > endoplasmic reticulum > GET post-translational insertion system
